Organism: Microstroma glucosiphilum. Proteins placed by automatic annotation (unreviewed entries).

Member: phosphatidylethanolamine N-methyltransferase (EC 2.1.1.17). Genes: BCV69DRAFT_288370 (A0A316TZJ2)
  a 1,2-diacyl-sn-glycero-3-phosphoethanolamine + S-adenosyl-L-methionine = a 1,2-diacyl-sn-glycero-3-phospho-N-methylethanolamine + S-adenosyl-L-homocysteine + H(+) [RHEA:11164]
Member: phosphatidyl-N-methylethanolamine N-methyltransferase (EC 2.1.1.71). Genes: BCV69DRAFT_287294 (A0A316U7X2)
  a 1,2-diacyl-sn-glycero-3-phospho-N,N-dimethylethanolamine + S-adenosyl-L-methionine = a 1,2-diacyl-sn-glycero-3-phosphocholine + S-adenosyl-L-homocysteine + H(+) [RHEA:32739]
  a 1,2-diacyl-sn-glycero-3-phospho-N-methylethanolamine + S-adenosyl-L-methionine = a 1,2-diacyl-sn-glycero-3-phospho-N,N-dimethylethanolamine + S-adenosyl-L-homocysteine + H(+) [RHEA:32735]

Pathway: phosphatidylcholine biosynthesis (phospholipid metabolism) in Microstroma glucosiphilum.
